One subsystem of EMBL GEMs Kiloniella laminariae DSM 19542, a genome-scale metabolic model of Kiloniella laminariae DSM 19542: 3 reactions and 2 genes.
The model file names no subsystems; reactions are grouped by the subsystem or pathway that their identifiers have in BiGG, VMH, KEGG or MetaCyc, so a group may be only a fragment of its pathway.

- D-Fructose 1-phosphate ⇌ Dihydroxyacetone phosphate + D-Glyceraldehyde in the cytosol. D Fructose 1 phosphate D glyceraldehyde 3 phosphate lyase (EC 4.1.2.13), no gene assigned.
- GTP + H+ + D-Mannose 1-phosphate → GDP-D-mannose + Diphosphate in the cytosol. Mannose 1 phosphate guanylyltransferase (EC 2.7.7.13), encoded by WP_020590639.1.
- NAD+ + D-Sorbitol → D-Fructose + H+ + NADH in the cytosol. D sorbitol dehydrogenase  D fructose producing (EC 1.1.1.15), encoded by WP_026261238.1.

Subsystem: Fructose and mannose metabolism